# Alanine, aspartate and glutamate metabolism - Helobdella robusta
KEGG pathway hro00250
Organism: Helobdella robusta (Eukaryotes > Animals > other Protostomes > Annelids)
Derived from the reference map by orthology, which does not show that the pathway is active here.
Class: Metabolism > Amino acid metabolism

GABA (gamma-Aminobutyrate) shunt (module M00027, complete in this genome):
1) L-Glutamate => 4-Aminobutanoate. L-Glutamate <=> 4-Aminobutanoate + CO2 (R00261, EC 4.1.1.15). Catalysed by glutamate decarboxylase: HELRODRAFT_156213, HELRODRAFT_73271.
2) 4-Aminobutanoate <=> Succinate semialdehyde. 4-Aminobutanoate + 2-Oxoglutarate <=> Succinate semialdehyde + L-Glutamate (R01648, EC 2.6.1.19). Catalysed by 4-aminobutyrate aminotransferase / (S)-3-amino-2-methylpropionate transaminase: HELRODRAFT_114909.
3) Succinate semialdehyde => Succinate. Succinate semialdehyde + NAD+ + H2O <=> Succinate + NADH + H+ (R00713, EC 1.2.1.24). Catalysed by succinate-semialdehyde dehydrogenase: HELRODRAFT_95271.

Further reactions:
L-Glutamate <=> Ammonia + 2-Oxoglutarate. L-Glutamate + NAD+ + H2O <=> 2-Oxoglutarate + Ammonia + NADH + H+ (R00243, EC 1.4.1.3). Catalysed by glutamate dehydrogenase (NAD(P)+): HELRODRAFT_186449, HELRODRAFT_70387.
L-Glutamate <=> Ammonia + 2-Oxoglutarate. L-Glutamate + NADP+ + H2O <=> 2-Oxoglutarate + Ammonia + NADPH + H+ (R00248, EC 1.4.1.3). Catalysed by glutamate dehydrogenase (NAD(P)+): HELRODRAFT_186449, HELRODRAFT_70387.
L-Glutamate => L-Glutamine. ATP + L-Glutamate + Ammonia <=> ADP + Orthophosphate + L-Glutamine (R00253, EC 6.3.1.2). Catalysed by glutamine synthetase: HELRODRAFT_117310, HELRODRAFT_186030, HELRODRAFT_186556.
L-Glutamine => Ammonia + L-Glutamate. L-Glutamine + H2O <=> L-Glutamate + Ammonia (R00256, EC 3.5.1.2, 6.3.5.5). Catalysed by glutaminase: HELRODRAFT_155932, HELRODRAFT_195098, HELRODRAFT_88521; carbamoyl-phosphate synthase / aspartate carbamoyltransferase / dihydroorotase: HELRODRAFT_186717.
L-Glutamine => Carbamoyl phosphate. 2 ATP + L-Glutamine + HCO3- + H2O <=> 2 ADP + Orthophosphate + L-Glutamate + Carbamoyl phosphate (R00575, EC 6.3.5.5). Catalysed by carbamoyl-phosphate synthase / aspartate carbamoyltransferase / dihydroorotase: HELRODRAFT_186717.
2-Oxoglutaramate => 2-Oxoglutarate. 2-Oxoglutaramate + H2O <=> 2-Oxoglutarate + Ammonia (R00269, EC 3.5.1.3). Catalysed by omega-amidase: HELRODRAFT_186060.
L-Glutamine => D-Glucosamine 6-phosphate. L-Glutamine + D-Fructose 6-phosphate <=> L-Glutamate + D-Glucosamine 6-phosphate (R00768, EC 2.6.1.16). Catalysed by glutamine---fructose-6-phosphate transaminase (isomerizing): HELRODRAFT_113902, HELRODRAFT_62071.
L-Glutamine => 5-Phosphoribosylamine. 5-Phosphoribosylamine + Diphosphate + L-Glutamate <=> L-Glutamine + 5-Phospho-alpha-D-ribose 1-diphosphate + H2O (R01072, EC 2.4.2.14). Catalysed by amidophosphoribosyltransferase: HELRODRAFT_109477.
(S)-1-Pyrroline-5-carboxylate <=> L-Glutamate. (S)-1-Pyrroline-5-carboxylate + NAD+ + 2 H2O <=> L-Glutamate + NADH + H+ (R00707, EC 1.2.1.88). Catalysed by 1-pyrroline-5-carboxylate dehydrogenase: HELRODRAFT_191851.
(S)-1-Pyrroline-5-carboxylate <=> L-Glutamate. (S)-1-Pyrroline-5-carboxylate + NADP+ + 2 H2O <=> L-Glutamate + NADPH + H+ (R00708, EC 1.2.1.88). Catalysed by 1-pyrroline-5-carboxylate dehydrogenase: HELRODRAFT_191851.
L-Alanine <=> Pyruvate. L-Alanine + 2-Oxoglutarate <=> Pyruvate + L-Glutamate (R00258, EC 2.6.1.2). Catalysed by alanine transaminase: HELRODRAFT_185412.
L-Alanine => Pyruvate. L-Alanine + Glyoxylate <=> Pyruvate + Glycine (R00369, EC 2.6.1.44). Catalysed by alanine-glyoxylate transaminase / (R)-3-amino-2-methylpropionate-pyruvate transaminase: HELRODRAFT_185816.
2-Oxosuccinamate => Oxaloacetate. 2-Oxosuccinamate + H2O <=> Oxaloacetate + Ammonia (R00348, EC 3.5.1.3). Catalysed by omega-amidase: HELRODRAFT_186060.
L-Aspartate <=> Oxaloacetate. L-Aspartate + 2-Oxoglutarate <=> Oxaloacetate + L-Glutamate (R00355, EC 2.6.1.1). Catalysed by aspartate aminotransferase, cytoplasmic: HELRODRAFT_158112; aspartate aminotransferase, mitochondrial: HELRODRAFT_156393.
D-Aspartate => Oxaloacetate. D-Aspartate + H2O + Oxygen <=> Oxaloacetate + Ammonia + Hydrogen peroxide (R00359, EC 1.4.3.1). Catalysed by D-aspartate oxidase: HELRODRAFT_156658, HELRODRAFT_185481.
L-Aspartate => N6-(1,2-Dicarboxyethyl)-AMP. GTP + IMP + L-Aspartate <=> GDP + Orthophosphate + N6-(1,2-Dicarboxyethyl)-AMP (R01135, EC 6.3.4.4). Catalysed by adenylosuccinate synthase: HELRODRAFT_93565.
N6-(1,2-Dicarboxyethyl)-AMP => Fumarate. N6-(1,2-Dicarboxyethyl)-AMP <=> Fumarate + AMP (R01083, EC 4.3.2.2). Catalysed by adenylosuccinate lyase: HELRODRAFT_99625.
L-Aspartate => N-Carbamoyl-L-aspartate. Carbamoyl phosphate + L-Aspartate <=> Orthophosphate + N-Carbamoyl-L-aspartate (R01397, EC 2.1.3.2). Catalysed by carbamoyl-phosphate synthase / aspartate carbamoyltransferase / dihydroorotase: HELRODRAFT_186717.
L-Aspartate => N-(L-Arginino)succinate. ATP + L-Citrulline + L-Aspartate <=> AMP + Diphosphate + N-(L-Arginino)succinate (R01954, EC 6.3.4.5). Catalysed by argininosuccinate synthase: HELRODRAFT_113689.
N-(L-Arginino)succinate => Fumarate. N-(L-Arginino)succinate <=> Fumarate + L-Arginine (R01086, EC 4.3.2.1). Catalysed by argininosuccinate lyase: HELRODRAFT_103632.

Modules complete in this genome:
GABA (gamma-Aminobutyrate) shunt (M00027)
